# Carbohydrate metabolism > gluconeogenesis > pyruvate orthophosphate dikinase activity > regulatory pyruvate orthophosphate dikinase kinase

Organism: Zostera marina
Source: MapMan bin assignment (PLAZA 5.0)

Genes assigned to this bin (2):
- Zosma03g32050
- Zosma06g30270

Identifier: 3.10.2.2
Parent bin: Carbohydrate metabolism > gluconeogenesis > pyruvate orthophosphate dikinase activity
